Organism: Rattus norvegicus (translated from human by orthology)
Evidence: text mining, prediction, high-throughput screens or automatic expansion of pathway diagrams; not curated as such by hand

Text-mined or predicted regulation:
1. Signalling regulators without a cited paper, each acts on [this gene product]: Jak2 [Li2012]
2. Ncor2 induces transcription of [this gene product] [ExTRI; PMID 20568894, 22695118]
3. A0A8I6APA0 induces transcription of [this gene product] [ExTRI; PMID 15923603]
4. A6HID6 induces transcription of [this gene product] [ExTRI; PMID 15604291]
5. A6KC47 induces transcription of [this gene product] [ExTRI; PMID 16508948]
6. D4A1T1 induces transcription of [this gene product] [ExTRI; PMID 12111703]
7. Elf3 (ETS-related transcription factor Elf-3) induces transcription of [this gene product] [ExTRI; PMID 10506207]
8. Elf5 induces transcription of [this gene product] [ExTRI; PMID 10506207]
9. Esr1 induces transcription of [this gene product] [ExTRI; PMID 18092350]
10. Id1 (DNA-binding protein inhibitor ID-1) induces transcription of [this gene product] [ExTRI; PMID 14688027]
11. Myc (Myc proto-oncogene protein) induces transcription of [this gene product] [ExTRI; PMID 21541973]
12. Ncor1 induces transcription of [this gene product] [ExTRI; PMID 20568894]
13. Nono (Non-POU domain-containing octamer-binding protein) induces transcription of [this gene product] [ExTRI; PMID 12672026]
14. Nr2c1 (Nuclear receptor subfamily 2 group C member 1) induces transcription of [this gene product] [ExTRI; PMID 12949936]
15. Pax6 (Paired box protein Pax-6) induces transcription of [this gene product] [ExTRI; PMID 19790232]
16. Pura induces transcription of [this gene product] [ExTRI; PMID 19267365]
17. Smarcc1 induces transcription of [this gene product] [ExTRI; PMID 15923603]
18. Sp2 induces transcription of [this gene product] [ExTRI; PMID 14726517]
19. Tbp induces transcription of [this gene product] [ExTRI; PMID 19325002]
20. Tfap2a induces transcription of [this gene product] [ExTRI; PMID 9154804]
21. Zfp263 regulates transcription of [this gene product] [PAZAR, DoRothEA confidence D; PMID 19887448]
22. Transcription factors without a cited paper, each regulates transcription of [this gene product]: A0A8I5ZMQ8, Fos, Tfap2c [PAZAR, DoRothEA confidence D]; A0A8I6AMA1, Erg [IntAct, DoRothEA confidence D]; E2f4 [RegNetwork, TRED, DoRothEA confidence D]

Target: Klk1c3
Identifier: A0A0G2KAN9